EMBL GEMs Pseudoruegeria sabulilitoris GJMS 35: Fatty acid synthesis
Organism: Pseudoruegeria sabulilitoris GJMS 35
4 reactions and 2 genes.
The model file names no subsystems; reactions are grouped by the subsystem or pathway that their identifiers have in BiGG, VMH, KEGG or MetaCyc, so a group may be only a fragment of its pathway.

1. Fatty acid biosynthesis (n-C20:0)
   3 H+ + Malonyl-[acyl-carrier protein] + 2 NADPH + Octadecanoyl-ACP (n-C18:0ACP) → Acyl carrier protein + CO2 + H2O + 2 NADP+ + Eicosanoyl-ACP (n-C20:0)  (cytosol)

2. B-ketoacyl synthetase (octadecanoate), EC 2.3.1.41
   Acetyl-CoA + 23 H+ + 8 Malonyl-CoA + 16 NADPH → 8 CO2 + 9 CoA + 7 H2O + 16 NADP+ + Octadecanoate (n-C18:0)  (cytosol)
   Genes: WP_068309342.1 and WP_068309734.1

3. B-ketoacyl synthetase (n-C18:1)
   Acetyl-CoA + 22 H+ + 8 Malonyl-CoA + 15 NADPH → 8 CO2 + 9 CoA + 7 H2O + 15 NADP+ + Octadecenoate (n-C18:1)  (cytosol)
   Genes: WP_068309342.1 and WP_068309734.1

4. B-ketoacyl synthetase (n-C16:1)
   Acetyl-CoA + 19 H+ + 7 Malonyl-CoA + 13 NADPH → 7 CO2 + 8 CoA + 6 H2O + Hexadecenoate (n-C16:1) + 13 NADP+  (cytosol)
   Genes: WP_068309342.1 and WP_068309734.1